Vancomycin resistance - Streptococcus oriscaviae
KEGG pathway sos01502
Organism: Streptococcus oriscaviae (Prokaryotes > Bacteria > Bacilli > Streptococcus)
Projected from a reference pathway through KEGG orthologs, so not all of it need apply to this organism.
Class: Human Diseases > Drug resistance: antimicrobial

Vancomycin (VCM) is a glycopeptide antibiotic agent that inhibits the synthesis of peptidolgycan in the production of bacterial cell walls. It is active in most Gram-positive bacteria and acts by binding to the D-Ala-D-Ala C-terminus of pentapeptide, thus blocking the addition of subunits to the peptidoglycan backbone. The resistance to VCM was first described among enterococci in the late 1980s in Europe. Subsequently, vancomycin-resistant enteococci (VRE) have been observed in many countries. The genes encoding resistance are carried on plasmids that can tranfer themselves from cell to cell and on tranponsons that can jump from plamids to the chromosome. Up to now, at least six resistance operon types are characterized, namely VanA, VanB, VanC, VanD, VanE and VanG. The VanA and VanB operons are detected on plasmids or in the chromosome, whereas the rest are found in the chromosome. In addition, Streptomyces, which is non-pathogenic, non-glycopeptide-producing actinomycete, also shows high-level resistance to VCM. In Streptomyces, novel genes (vanK and vanJ) are characterized with no counterparts found in the resistance clusters of pathogenic bacteria. The expression of vancomycin resistance pathway is induced by the VanS-VanR two component system, and D-Ala-D-Lac or D-Ala-D-Ser dipsipeptides are formed in place of D-Ala-D-Ala dipeptide. Thus, VCM cannot bind to pentadepsipeptide[D-Lac] or pentadepsipeptide[D-Ser]. The D-Ala-D-Lac variation shows high levels of resistance to VCM, especially in VanA type, wheras the D-Ala-D-Ser variation shows low levels of resistance. The modified pepidoglycan can interact with cross-linking enzymes (PBPs), thus cell wall is successfully formed.

Genes:
INT76_10580: D-alanine--D-alanine ligase [K01921; EC 6.3.2.4]
INT76_05140: alanine racemase [K01775; EC 5.1.1.1]
INT76_10595: UDP-N-acetylmuramoyl-tripeptide--D-alanyl-D-alanine ligase [K01929; EC 6.3.2.10]
INT76_09715: phospho-N-acetylmuramoyl-pentapeptide-transferase [K01000; EC 2.7.8.13]
INT76_03855: UDP-N-acetylglucosamine--N-acetylmuramyl-(pentapeptide) pyrophosphoryl-undecaprenol N-acetylglucosamine transferase [K02563; EC 2.4.1.227]
INT76_00925: M15 family metallopeptidase [K07260; EC 3.4.17.14]
